EMBL GEMs Deinococcus puniceus DY1: Glyoxylate and dicarboxylate metabolism
Organism: Deinococcus puniceus DY1
3 reactions and 3 genes.
The model file names no subsystems; reactions are grouped by the subsystem or pathway that their identifiers have in BiGG, VMH, KEGG or MetaCyc, so a group may be only a fragment of its pathway.

reaction | equation | compartment | EC | gene rule | PMID
Glycolate oxidase | Glycolate + O2 -> Glyoxylate + Hydrogen peroxide | cytosol | 1.1.3.15 | WP_064014335.1 | -
Glyoxylate dehydrogenase | Glyoxylate + H2O + O2 -> H+ + Hydrogen peroxide + Oxalate | cytosol | 1.2.3.5 | WP_064015117.1 | -
Serine-glyoxilate aminotransferase | Glyoxylate + L-Serine <-> Glycine + Hydroxypyruvate | cytosol | 2.6.1.45 | WP_064014048.1 | -

Genes: WP_064015117.1, WP_064014335.1, WP_064014048.1